Pathway: Biosynthesis of various plant secondary metabolites - Dyella caseinilytica
KEGG pathway dcs00999
Organism: Dyella caseinilytica (Prokaryotes > Bacteria > other Gammaproteobacteria > Dyella)
Derived from the reference map by orthology, which does not show that the pathway is active here.
Class: Metabolism > Biosynthesis of other secondary metabolites

[Reactions]
* L-Methionine => S-Adenosyl-L-methionine. Orthophosphate + Diphosphate + S-Adenosyl-L-methionine <=> ATP + L-Methionine + H2O (R00177, EC 2.5.1.6). Catalysed by S-adenosylmethionine synthetase: ISN74_02295.
* cis-beta-D-Glucosyl-2-hydroxycinnamate => cis-2-Hydroxycinnamate. cis-beta-D-Glucosyl-2-hydroxycinnamate + H2O <=> cis-2-Hydroxycinnamate + D-Glucose (R04998, EC 3.2.1.21). Catalysed by beta-glucosidase: ISN74_10250, ISN74_10335, ISN74_15230.
* 3-Dehydroshikimate => 3,5-Dehydroshikimate. 3-Dehydroshikimate + NADP+ <=> 3,5-Dehydroshikimate + NADPH + H+ (R12885, EC 1.1.1.25). Catalysed by shikimate dehydrogenase: ISN74_01505, aroE (ISN74_20445).
